Asparagine biosynthesis in Lelliottia steviae LST-1

Genome GCF_015209785.1 (Gammaproteobacteria); 2 of 2 orthologous groups present.

- AsnA, Asparagine synthetase A (COG2502; EC 6.3.1.1): INR88_RS01845 (WP_062567386.1, 331 aa)
  L-aspartate + NH4(+) + ATP = L-asparagine + AMP + diphosphate + H(+)
- AsnB, Asparagine synthetase B (glutamine-hydrolyzing) (COG0367; EC 6.3.5.4): INR88_RS07000 (WP_193988784.1, 555 aa)
  L-aspartate + L-glutamine + ATP + H2O = L-asparagine + L-glutamate + AMP + diphosphate + H(+)
